# Candidatus Methylopumilus universalis MMS-VI-25

Carbohydrate-active enzymes of this genome, by CAZy family (locus or protein name [GenBank protein]).
Taxonomy ID: 2588536
Lineage: cellular organisms; Bacteria; Pseudomonadati; Pseudomonadota; Betaproteobacteria; Nitrosomonadales; Methylophilaceae; Candidatus Methylopumilus
Glycoside Hydrolases (GH) in 5 proteins; GlycosylTransferases (GT) in 22 proteins; Carbohydrate Esterases (CE) in 1 proteins; Carbohydrate-Binding Modules (CBM) in 2 proteins

GH3
  FIT74_02205 (NagZ) [QDC60999.1]
GH23+CBM50
  FIT74_03910 [QDC61314.1]
GH102
  FIT74_06480 [QDC61771.1]
GHnc
  FIT74_03710 (MltG) [QDC61279.1]
  FIT74_06355 [QDC61748.1]
GT2
  FIT74_03340 [QDC61208.1]
  FIT74_04250 [QDC61375.1]
  FIT74_04240 [QDC61373.1]
GT4
  FIT74_04225 [QDC61370.1]
  FIT74_04860 [QDC61479.1]
  FIT74_04835 [QDC61474.1]
  FIT74_04275 [QDC61378.1]
GT4+GT4
  FIT74_03555 [QDC61249.1]
GT9
  FIT74_04540 [QDC61424.1]
  FIT74_05040 (WaaC) [QDC61512.1]
  FIT74_04435 [QDC61406.1]
  FIT74_05020 (WaaF) [QDC61508.1]
GT19
  FIT74_03635 (LpxB) [QDC61264.1]
GT28
  FIT74_05680 (MurG) [QDC61627.1]
GT30
  FIT74_06530 [QDC61781.1]
GT41
  FIT74_03810 [QDC61296.1]
GT51
  FIT74_06150 (MtgA) [QDC61708.1]
  FIT74_06235 [QDC61724.1]
GT104
  FIT74_03040 [QDC61151.1]
GT119
  FIT74_06350 (RodA) [QDC61747.1]
  FIT74_05685 (FtsW) [QDC61628.1]
GT121
  FIT74_04190 [QDC61363.1]
CE11
  FIT74_05645 [QDC61620.1]
CBM50
  FIT74_02235 [QDC61003.1]